A KEGG organism pathway
Organism: Myxococcus landrumensis (Prokaryotes > Bacteria > Myxococcota > Myxococcus)
Genes are placed on KEGG's reference pathway by orthology. The organism may not use every step.
Only part of this genome's gene assignments is listed here.

[Reactions]
* Pyruvate => (S)-2-Acetolactate. (S)-2-Acetolactate + CO2 <=> 2 Pyruvate (R00226, EC 2.2.1.6). Catalysed by acetolactate synthase I/II/III large subunit: JY572_10040.
* 2-Oxobutanoate => (S)-2-Aceto-2-hydroxybutanoate. Pyruvate + 2-Oxobutanoate <=> (S)-2-Aceto-2-hydroxybutanoate + CO2 (R08648, EC 2.2.1.6). Catalysed by acetolactate synthase I/II/III large subunit: JY572_10040.

This pathway is Valine, leucine and isoleucine biosynthesis - Myxococcus landrumensis.
KEGG pathway mlan00290
Class: Metabolism > Amino acid metabolism
